Organism: Caldinitratiruptor microaerophilus JCM 16183, genome GCF_025999835.1 (Clostridia); 9 of 16 orthologous groups of one pathway present.

- RpoA, DNA-directed RNA polymerase, alpha subunit/40 kD subunit (COG0202): caldi_RS16530 (WP_264844836.1, 313 aa)
- RpoB, DNA-directed RNA polymerase, beta subunit/140 kD subunit (COG0085): caldi_RS16340 (WP_264842805.1, 1244 aa)
- RpoC, DNA-directed RNA polymerase, beta' subunit/160 kD subunit (COG0086): caldi_RS16345 (WP_264842806.1, 1215 aa)
- RpoD, DNA-directed RNA polymerase, sigma subunit (sigma70/sigma32) (COG0568): caldi_RS12160 (WP_264842021.1, 376 aa)
- RpoE, DNA-directed RNA polymerase specialized sigma subunit, sigma24 family (COG1595): caldi_RS01100 (WP_264843238.1, 202 aa), caldi_RS01520 (WP_264843326.1, 184 aa), caldi_RS02070 (WP_264843452.1, 805 aa), caldi_RS05530 (WP_264844104.1, 194 aa), caldi_RS10405 (WP_264841701.1, 212 aa), caldi_RS10810 (WP_264841777.1, 169 aa), caldi_RS11140 (WP_264841840.1, 173 aa), caldi_RS11670 (WP_264841932.1, 252 aa), caldi_RS13440 (WP_264842263.1, 191 aa), caldi_RS14295 (WP_264842430.1, 174 aa), caldi_RS15955 (WP_264842736.1, 221 aa), caldi_RS16635 (WP_264842863.1, 190 aa)
- RpoE, DNA-directed RNA polymerase, delta subunit (COG3343): caldi_RS14280 (WP_264842427.1, 148 aa)
- RpoN, DNA-directed RNA polymerase specialized sigma subunit, sigma54 homolog (COG1508): caldi_RS13245 (WP_264842221.1, 458 aa)
- RpoZ, DNA-directed RNA polymerase, subunit K/omega (COG1758): caldi_RS08580 (WP_264844667.1, 68 aa)
- FliA, DNA-directed RNA polymerase specialized sigma subunit (COG1191): caldi_RS02330 (WP_264843507.1, 255 aa), caldi_RS09300 (WP_264841500.1, 266 aa), caldi_RS11805 (WP_264841958.1, 171 aa), caldi_RS14820 (WP_264842539.1, 172 aa), caldi_RS17520 (WP_264843025.1, 254 aa)
Not found in this genome: RpoEps (COG5503), RpoF (COG1460), RPB5 (COG2012), RPB7 (COG1095), RPB9 (COG1594), RPB11 (COG1761), RPC10 (COG1996)

Pathway or system: RNA polymerase.
